# Multi-process regulation > Programmed Cell Death (PCD) system > CPR5-CKI signalling pathway

Organism: Tarenaya hassleriana
Source: MapMan bin assignment (PLAZA 5.0)

Multi-process regulation > Programmed Cell Death (PCD) system > CPR5-CKI signalling pathway > regulatory nucleoporin (CPR5) (1):
THA.LOC104818481

Multi-process regulation > Programmed Cell Death (PCD) system > CPR5-CKI signalling pathway > cyclin-dependent kinase inhibitor (SIM) (1):
THA.LOC104816448

Identifier: 27.2.9
Parent bin: Multi-process regulation > Programmed Cell Death (PCD) system
Child terms with annotated genes: Multi-process regulation > Programmed Cell Death (PCD) system > CPR5-CKI signalling pathway > regulatory nucleoporin (CPR5) (1); Multi-process regulation > Programmed Cell Death (PCD) system > CPR5-CKI signalling pathway > cyclin-dependent kinase inhibitor (SIM) (1)
